Organism: Sapayoa aenigma. Proteins placed by automatic annotation (unreviewed entries).

Other members. Genes: Mocs2_1 (SAPAEN_R15097, A0A7K7TBM8), Mocs1_0 (SAPAEN_R11399, A0A7K7TDC0)

Pathway: molybdopterin biosynthesis (cofactor biosynthesis) in Sapayoa aenigma.
